Organism: Saccharomyces cerevisiae S288C
Source: YeastCyc 27.5
This pathway was predicted computationally in this organism.

Steps:
1. 2 ferrocytochrome b5 + stearoyl-CoA + oxygen + 2 H+ => 2 ferricytochrome b5 + oleoyl-CoA + 2 H2O (EC 1.14.19.1)
   enzyme: stearoyl-CoA 9-desaturase, encoded by OLE1 (YGL055W); evidence: experimental, PMID 2674136
2. oleoyl-CoA + H2O => H+ + oleate + coenzyme A (EC 3.1.2.2)
   no enzyme is linked to this step in the database

Genes (1): OLE1

Pathway name: oleate biosynthesis

Identifier: PWY-5996
Pathway class: Oleate Biosynthesis
Linked pathways: stearoyl-CoA -> stearate biosynthesis
Evidence: computational

Summary:
Unsaturated fatty acids are essential for all eukaryotes; they are key components of cellular membranes and are used for energy storage. While most eukaryotes can synthesize polyunsaturated fatty acids, Saccharomyces cerevisiae can only form monounsaturated fatty acids, primarily palmitoleate (16:l) and oleate (18:1) (palmitoleate biosynthesis and oleate biosynthesis). 

The monounsaturated fatty acids, palmitoleate (16:l) and oleate (18:1) are formed by the introduction of a single carbon - carbon double bond into the saturated fatty acyl-CoA, palmitoyl and stearoyl-CoA, respectively. OLE1 encodes the sole S. cerevisiae delta-9 fatty acid desaturase, an ER membrane-bound protein that is required for the production of monounsaturated fatty acids [PMID 1978720]. Ole1p catalyzes the formation of a double bond between carbons 9 and 10 (denoted by delta-9) in the cis configuration. Other fungi and eukaryotes have additional fatty acid desaturases that can produce double bonds in the delta12 and delta15 position. 

The Ole1p sequence is similar to homologs in rat and human (SCD1) over the majority of the protein, including a cluster of histidine residues that coordinate the binding of a diiron-oxo prosthetic group within the catalytic site (reviewed in [PMID 16920014]). The rat and yeast proteins are similar enough that exogenously expressed rat protein can rescue an ole1 null mutant [PMID 1978720]. However, Ole1p has an additional C-terminal, 113 amino acid extension (relative to the rat protein), which encodes a cytochrome b5-like domain not found in mammalian desaturases. In animal cells, cytochrome b5 is thought to be the electron donor for fatty acid desaturation. In contrast, the yeast cytochrome b5 (Cyb5) is dispensable for the synthesis of unsaturated fatty acids because Ole1p contains inherent electron donor activity. The rat protein is unable to rescue an ole1 cyb5 double mutant [PMID 8530368].

OLE1 is highly regulated at the levels of both transcription and mRNA stability (reviewed in [PMID 16920014] and [PMID 17087771]). OLE1 transcription is decreased in response to high fatty acid levels [PMID 2687232, 1556107] and increased in response to low oxygen [PMID 10318903] and low temperature [PMID 11855848]. Much of the transcriptional regulation is mediated by two homologous ER membrane-bound transcription factors, Spt23p and Mga2p. In response to stimuli, both Spt23p and Mga2p are activated by ubiquitin-dependent processing into their soluble forms, and then targeted to the nucleus [PMID 9927444, 11007476, 11557770]. Independent of the transcriptional regulation, OLE1 mRNA is also stabilized under fatty acid free conditions and destabilized when fatty acids are added to the growth medium [PMID 8824209]. Mga2p, but not Spt23p, contributes to the regulation of OLE1 mRNA stability [PMID 15220333].
